Lipid metabolism > lipid degradation > fatty acid degradation > core beta-oxidation > ACX acyl CoA oxidase
Arabidopsis thaliana, MapMan bin assignment (Mercator4 X4, Ensembl Plants 39)

Identifier: 5.7.3.2.1
Parent bin: Lipid metabolism > lipid degradation > fatty acid degradation > core beta-oxidation

Genes assigned to this bin (5):
- ACX1 (acyl-CoA oxidase 1)
- ACX2 (acyl-CoA oxidase 2)
- AT3G06690 (putative acyl-coenzyme A oxidase)
- ACX4 (acyl-CoA oxidase 4)
- ACX5 (acyl-CoA oxidase 5)
